EMBL GEMs Geobacter lovleyi SZ: Aromatic Compound degradation
Organism: Geobacter lovleyi SZ
9 reactions and 3 genes.
The model file names no subsystems; reactions are grouped by the subsystem or pathway that their identifiers have in BiGG, VMH, KEGG or MetaCyc, so a group may be only a fragment of its pathway.

1. Benzyl alcohol dehydrogenase, EC 1.1.1.90
   NAD+ + Benzyl alcohol <-> H+ + NADH + Benzaldehyde  (cytosol)

2. Benzaldehyde dehydrogenase, EC 1.2.1.29
   H2O + NAD+ + Benzaldehyde -> 2 H+ + NADH + Benzoate  (cytosol)
   Genes: WP_012468985.1

3. Benzoate CoA ligase, EC 6.2.1.25
   ATP + CoA + 4 H+ + Benzoate -> AMP + Diphosphate + Benzoyl-CoA  (cytosol)
   Genes: WP_012470446.1

4. Succinyl:benzoate CoA transferase
   4 H+ + Succinyl-CoA + Benzoate <-> Succinate + Benzoyl-CoA  (cytosol)
   Genes: WP_012468918.1

5. Succinyl:4-hydroxybenzoate CoA transferase
   4-Hydroxybenzoate + Succinyl-CoA <-> Succinate + 4 hydroxybenoyl CoA  (cytosol)
   Genes: WP_012468918.1

6. P-cresol transport vis diffusion (extra-organism to periplasm)
   P-Cresol [periplasm] <-> P-Cresol [extracellular space]

7. P-cresol methylhydroxylase (membrane bound, enzyme)
   H2O + P-Cresol + 2 Periplasmic cytochromes c type oxidized -> 2 H+ + 4-Hydroxy-benzyl alcohol + 2 Periplasmic cytochromes c type - reduced  (periplasm)

8. VNDH 2, EC 1.2.1.64
   H2O + NAD+ + 4-Hydroxybenzaldehyde -> 4-Hydroxybenzoate + 2 H+ + NADH  (cytosol)
   Genes: WP_012468985.1

9. 4-hydroxybenzoate--coenzyme A ligase, EC 6.2.1.27
   4-Hydroxybenzoate + ATP + CoA -> AMP + Diphosphate + 4 hydroxybenoyl CoA  (cytosol)
   Genes: WP_012470446.1